# Cellular respiration > oxidative phosphorylation > NADH dehydrogenase complex > non-core modules > alpha subcomplex > component NDUFA13

Organism: Lotus japonicus
Source: MapMan bin assignment (PLAZA 5.0)

Genes assigned to this bin (1):
- Lj6g0002383

Identifier: 2.4.1.4.1.10
Parent bin: Cellular respiration > oxidative phosphorylation > NADH dehydrogenase complex > non-core modules > alpha subcomplex
